One subsystem of KBase model GCF_000219355.1, a genome-scale metabolic model of Candidatus Midichloria mitochondrii IricVA: 23 reactions and 15 genes.
The model file names no subsystems; reactions are grouped by the subsystem or pathway that their identifiers have in BiGG, VMH, KEGG or MetaCyc, so a group may be only a fragment of its pathway.

reaction | equation | compartment | EC | gene rule | PMID
ATP:CMP phosphotransferase | ATP + CMP + H+ <-> ADP + CDP | cytosol | 2.7.4.14, 2.7.4.25 | MIDI_RS02935 | -
2'-Deoxycytidine diphosphate:oxidized-thioredoxin 2'-oxidoreductase | CDP + trdrd -> H2O + dCDP + trdox | cytosol | 1.17.4.1 | MIDI_RS02415 or MIDI_RS01800 | -
ATP:dCDP phosphotransferase | ATP + dCDP <-> ADP + dCTP | cytosol | 2.7.4.6 | MIDI_RS00485 | -
ATP:dCMP phosphotransferase | ATP + H+ + dCMP <-> ADP + dCDP | cytosol | 2.7.4.14, 2.7.4.25 | MIDI_RS02935 | -
NADPH:oxidized-thioredoxin oxidoreductase | NADPH + H+ + trdox <-> NADP + trdrd | cytosol | 1.6.4.5, 1.8.1.9 | MIDI_RS04210 and MIDI_RS02885 | -
2'-Deoxyuridine 5'-diphosphate:oxidized-thioredoxin 2'-oxidoreductase | UDP + trdrd -> H2O + dUDP + trdox | cytosol | 1.17.4.1 | MIDI_RS02415 or MIDI_RS01800 | -
ATP:dUDP phosphotransferase | ATP + dUDP <-> ADP + dUTP | cytosol | 2.7.4.6 | MIDI_RS00485 | -
dUTP nucleotidohydrolase | H2O + dUTP -> PPi + 2 H+ + dUMP | cytosol | 3.6.1.19, 3.6.1.23 | MIDI_RS05540 | -
5,10-Methylenetetrahydrofolate:dUMP C-methyltransferase | 5-10-Methylenetetrahydrofolate + dUMP -> dTMP + Dihydrofolate | cytosol | 2.1.1.45 | - | -
ATP:dTMP phosphotransferase | ATP + H+ + dTMP <-> ADP + dTDP | cytosol | 2.7.4.12, 2.7.4.13, 2.7.4.9 | MIDI_RS01075 | -
ATP:dTDP phosphotransferase | ATP + dTDP <-> ADP + TTP | cytosol | 2.7.4.6 | MIDI_RS00485 | -
ATP:CDP phosphotransferase | ATP + CDP <-> ADP + CTP | cytosol | 2.7.4.6 | MIDI_RS00485 | -
UTP:ammonia ligase(ADP-forming) | ATP + NH3 + UTP <-> ADP + Phosphate + CTP + 2 H+ | cytosol | 6.3.4.2 | MIDI_RS03530 | -
ITP:cytidine 5'-phosphotransferase | ITP + Cytidine <-> CMP + H+ + IDP | cytosol | 2.7.1.48 | MIDI_RS02935 | -
uracil hydro-lyase (adding D-ribose 5-phosphate;pseudouridine-5'-phosphate-forming) | Uracil + ribose-5-phosphate -> H2O + Pseudouridine 5'-phosphate | cytosol | 3.2.-.-, 4.2.1.70 | (MIDI_RS02285 and MIDI_RS02315) or (MIDI_RS04855 and MIDI_RS04035 and MIDI_RS05565) | -
P1,P4-bis(5'-uridyl)-tetraphosphate uridylohydrolase | H2O + UppppU -> UTP + H+ + UMP | cytosol | 3.6.1.17 | MIDI_RS04315 | -
UTP:L-glutamine amido-ligase (ADP-forming) | H2O + ATP + L-Glutamine + UTP -> ADP + Phosphate + L-Glutamate + CTP + 2 H+ | cytosol | 6.3.4.2 | MIDI_RS03530 | -
ATP:UDP phosphotransferase | ATP + UDP <-> ADP + UTP | cytosol | 2.7.4.6 | MIDI_RS00485 | -
ATP:UMP phosphotransferase | ATP + H+ + UMP -> ADP + UDP | cytosol | 2.7.4.14, 2.7.4.22, 2.7.4.4 | - | -
(S)-Dihydroorotate amidohydrolase | H+ + N-Carbamoyl-L-aspartate -> H2O + S-Dihydroorotate | cytosol | 3.5.2.3 | - | -
(S)-dihydroorotate:fumarate oxidoreductase | O2 + S-Dihydroorotate -> H2O2 + Orotate | cytosol | 1.3.3.1, 1.3.98.1 | - | -
Orotidine-5'-phosphate:diphosphate phospho-alpha-D-ribosyl-transferase | PRPP + Orotate -> PPi + H+ + Orotidylic acid | cytosol | 2.4.2.10 | - | -
orotidine-5'-phosphate carboxy-lyase (UMP-forming) | H+ + Orotidylic acid -> CO2 + UMP | cytosol | 4.1.1.23 | - | -

Genes: MIDI_RS02935, MIDI_RS00485, MIDI_RS02285, MIDI_RS02315, MIDI_RS04855, MIDI_RS04035, MIDI_RS05565, MIDI_RS03530, MIDI_RS04315, MIDI_RS02415, MIDI_RS01800, MIDI_RS05540, MIDI_RS01075, MIDI_RS04210, MIDI_RS02885

Subsystem: Pyrimidine metabolism